Heme O biosynthesis in Geodermatophilus nigrescens

Class: Porphyrin-containing compound metabolism. Proteins placed by automatic annotation (unreviewed entries).

Sub-pathway: heme O from protoheme
Step 1 of 1: heme o synthase (EC 2.5.1.141). Genes: ctaB (SAMN05444351_2349, A0A1M5J4J3)
  heme b + (2E,6E)-farnesyl diphosphate + H2O = Fe(II)-heme o + diphosphate [RHEA:28070]
